A KEGG organism pathway
Organism: Ipomoea triloba (trilobed morning glory) (Eukaryotes > Plants > Eudicots > Morning-glory family)
Projected from a reference pathway through KEGG orthologs, so not all of it need apply to this organism.

## Interactions and regulation (reference wiring, genes placed by orthology)
- Key: -> activation, -| inhibition, => induced expression, =| repressed expression, --- binding, -+- dissociation, ..> indirect effect, -/- lost interaction, ... state change.
- 116022560 [NCBP1] --- 116018692 [NCBP2]
- 116012401 [NUDT21]/115998304 [NUDT21] --- 116032059 [CPSF6_7]/116009866 [CPSF6_7]
- 116024610 [CLP1] --- 116019502 [PCF11] group (116019502 [PCF11], 116006441 [PCF11], 116021799 [PCF11], 116026209 [PCF11])
- the complex of 116027134 [CPSF3] + 116027474 [CPSF2] + 115999137 [CPSF1] + 116031409 [CPSF4]/115997986 [CPSF4] --- the complex of 116017324 [PFS2] + 115998362 [WDR82]/115998457 [WDR82] + 116002362 [PPP1C] group (116002362 [PPP1C], 116003481 [PPP1C], 116019338 [PPP1C], 116032564 [PPP1C], 116020767 [PPP1C], 116007325 [PPP1C], 116026174 [PPP1C], 116027283 [PPP1C], 116028790 [PPP1C]) + 116006972 [SSU72]
- 116026566 [SYMPK]/116028853 [SYMPK] --- the complex of 116004393 [CSTF1]/115997131 [CSTF1] + 116016806 [CSTF2] + 116027966 [CSTF3]/116028422 [CSTF3]
- 116002321 [MSI] group (116002321 [MSI], 116030214 [MSI], 116019643 [MSI], 116006643 [MSI], 116021940 [MSI], 116022218 [MSI], 116009934 [MSI], 116010311 [MSI], 116023291 [MSI], 116026605 [MSI], 115998763 [MSI], 115998827 [MSI], 116028941 [MSI], 116015708 [MSI]) --- 116003570 [PABPC] group (116003570 [PABPC], 116004532 [PABPC], 116004994 [PABPC], 116022112 [PABPC], 116022247 [PABPC], 116007555 [PABPC], 116022920 [PABPC], 116010032 [PABPC], 116023637 [PABPC], 116027522 [PABPC], 116014719 [PABPC], 116015456 [PABPC])
- 116025297 [ETF1]/116013387 [ETF1] --- the complex of 115996571 [UPF2] + 116032435 [UPF3]/116027230 [UPF3]
- the complex of 115996571 [UPF2] + 116032435 [UPF3]/116027230 [UPF3] --- 116010595 [ERF3]/116010596 [ERF3]/115997515 [ERF3]
- 116010595 [ERF3]/116010596 [ERF3]/115997515 [ERF3] --- 116003570 [PABPC] group
- 116028337 [SMG1] --- 116016657 [PPP2C] group (116016657 [PPP2C], 116016759 [PPP2C], 116017486 [PPP2C], 116004522 [PPP2C], 116004605 [PPP2C], 116025352 [PPP2C], 116025624 [PPP2C], 116027564 [PPP2C], 116004634 [PPP2R1], 116010308 [PPP2R1], 116022353 [PPP2R2], 116010135 [PPP2R2], 115996700 [PPP2R2], 116002476 [PPP2R3], 116013391 [PPP2R3], 116013797 [PPP2R3], 116027281 [PPP2R3], 115999038 [PPP2R3], 116005691 [PPP2R5], 116007197 [PPP2R5], 116022636 [PPP2R5], 116022737 [PPP2R5], 115995786 [PPP2R5], 116025265 [PPP2R5], 116012657 [PPP2R5], 116013709 [PPP2R5], 115999035 [PPP2R5], 115999702 [PPP2R5], 116028922 [PPP2R5], 116029238 [PPP2R5], 116029282 [PPP2R5]); 116031029 [SMG7]
- 116011250 [HBS1] --- 115998274 [PELO]

## Genes
- 116022560: nuclear cap-binding protein subunit 1 [K12882]
- 116018692: nuclear cap-binding protein subunit 2 [K12883]
- 116032435: regulator of nonsense transcripts UPF3-like [K14328]
- 116027230: regulator of nonsense transcripts UPF3-like isoform X1 [K14328]
- 116001752: RNA-binding protein Y14A-like [K12876]
- 116000908: RNA-binding protein Y14A-like [K12876]
- 116019050: protein mago nashi homolog [K12877]
- 116016744: eukaryotic initiation factor 4A-3 [K13025; EC 5.6.2.7]
- 115997646: histone deacetylase complex subunit SAP18 [K14324]
- 116032876: pinin [K13114]
- 116022195: apoptotic chromatin condensation inducer in the nucleus-like [K12875]
- 116013355: actin cytoskeleton-regulatory complex protein PAN1-like isoform X1 [K12875]
- 116011087: serine/arginine-rich splicing factor SR45 [K14325]
- 116011781: THO complex subunit 4B-like isoform X1 [K12881]
- 116011815: THO complex subunit 4D isoform X1 [K12881]
- 116025165: THO complex subunit 4A-like [K12881]
- 116013407: THO complex subunit 4A-like [K12881]
- 116014220: serine/arginine repetitive matrix protein 2-like [K12881]
- 116000124: THO complex subunit 4D-like [K12881]
- 116015914: THO complex subunit 4A-like [K12881]
- 116007277: DEAD-box ATP-dependent RNA helicase 38 [K18655; EC 5.6.2.7]
- 116028658: DEAD-box ATP-dependent RNA helicase 38-like [K18655; EC 5.6.2.7]
- 116007037: protein GLE1 isoform X1 [K18723]
- 116006881: DEAD-box ATP-dependent RNA helicase 56-like [K12812; EC 5.6.2.7]
- 116022542: DEAD-box ATP-dependent RNA helicase 56 [K12812; EC 5.6.2.7]
- 116014079: partner of Y14 and mago [K14294]
- 116004337: serine/arginine repetitive matrix protein 1 [K13171]
- 116022990: mRNA cap guanine-N7 methyltransferase 1 [K00565; EC 2.1.1.56]
- 116014088: mRNA cap guanine-N7 methyltransferase 2 isoform X1 [K00565; EC 2.1.1.56]
- 116025207: transcription initiation factor TFIID subunit 15b [K13098]
- 116018881: polyadenylate-binding protein 3-like [K14396]
- 116032251: polyadenylate-binding protein 2-like [K14396]
- 116011878: polyadenylate-binding protein 2-like isoform X1 [K14396]
- 116012296: polyadenylate-binding protein 3-like [K14396]
- 116013440: uncharacterized protein LOC116013440 isoform X1 [K14396]
- 115998791: polyadenylate-binding protein 3-like [K14396]
- 115999169: polyadenylate-binding protein 2-like isoform X1 [K14396]
- 115999915: polyadenylate-binding protein 1-like [K14396]
- 116030041: polyadenylate-binding protein 2-like isoform X1 [K14396]
- 116012401: pre-mRNA cleavage factor Im 25 kDa subunit 1 [K14397]
- 115998304: pre-mRNA cleavage factor Im 25 kDa subunit 2 [K14397]
- 116032059: cleavage and polyadenylation specificity factor subunit 6 [K14398]
- 116009866: cleavage and polyadenylation specificity factor subunit CG7185 [K14398]
- 116022970: nuclear poly(A) polymerase 4-like [K14376; EC 2.7.7.19]
- 116023333: nuclear poly(A) polymerase 2-like isoform X1 [K14376; EC 2.7.7.19]
- 116028300: nuclear poly(A) polymerase 4-like isoform X1 [K14376; EC 2.7.7.19]
- 116015533: nuclear poly(A) polymerase 1 [K14376; EC 2.7.7.19]
- 116016199: nuclear poly(A) polymerase 3 [K14376; EC 2.7.7.19]
- 116024610: protein CLP1 homolog [K14399; EC 2.7.1.78]
- 116019502: polyadenylation and cleavage factor homolog 4-like isoform X1 [K14400]
- 116006441: polyadenylation and cleavage factor homolog 4-like [K14400]
- 116021799: polyadenylation and cleavage factor homolog 4-like isoform X1 [K14400]
- 116026209: polyadenylation and cleavage factor homolog 4-like isoform X1 [K14400]
- 115999137: cleavage and polyadenylation specificity factor subunit 1 isoform X1 [K14401]
- 116027474: cleavage and polyadenylation specificity factor subunit 2 [K14402]
- 116027134: cleavage and polyadenylation specificity factor subunit 3-I [K14403; EC 3.1.27.-]
- 116031409: 30-kDa cleavage and polyadenylation specificity factor 30-like [K14404]
- 115997986: putative uncharacterized protein DDB_G0274405 isoform X1 [K14404]
- 116017324: flowering time control protein FY isoform X1 [K15542]
- 115998362: protein ANTHESIS POMOTING FACTOR 1 [K14962]
- 115998457: protein ANTHESIS POMOTING FACTOR 1 [K14962]
- 116002362: serine/threonine-protein phosphatase PP1-like [K06269; EC 3.1.3.16]
- 116003481: serine/threonine-protein phosphatase PP1 isozyme 2-like [K06269; EC 3.1.3.16]
- 116019338: serine/threonine-protein phosphatase PP1 isozyme 2-like [K06269; EC 3.1.3.16]
- 116032564: serine/threonine-protein phosphatase PP1 [K06269; EC 3.1.3.16]
- 116020767: serine/threonine-protein phosphatase PP1 isozyme 3 [K06269; EC 3.1.3.16]
- 116007325: serine/threonine-protein phosphatase PP1 isozyme 9 [K06269; EC 3.1.3.16]
- 116026174: serine/threonine-protein phosphatase PP1 isozyme 2-like [K06269; EC 3.1.3.16]
- 116027283: serine/threonine-protein phosphatase PP1 isozyme 6 [K06269; EC 3.1.3.16]
- 116028790: serine/threonine-protein phosphatase PP1-like isoform X1 [K06269; EC 3.1.3.16]
- 116006972: RNA polymerase II subunit A C-terminal domain phosphatase SSU72 [K15544; EC 3.1.3.16]
- 116004393: cleavage stimulation factor subunit 50-like [K14406]
- 115997131: cleavage stimulation factor subunit 50-like [K14406]
- 116016806: cleavage stimulating factor 64 isoform X1 [K14407]
- 116027966: cleavage stimulation factor subunit 77-like [K14408]
- 116028422: cleavage stimulation factor subunit 77-like [K14408]
- 116026566: uncharacterized protein LOC116026566 [K06100]
- 116028853: uncharacterized protein LOC116028853 isoform X1 [K06100]
- 116002321: heterogeneous nuclear ribonucleoprotein 1-like [K14411]
- 116030214: heterogeneous nuclear ribonucleoprotein 1 [K14411]
- 116019643: heterogeneous nuclear ribonucleoprotein 1-like isoform X1 [K14411]
- 116006643: heterogeneous nuclear ribonucleoprotein 1-like [K14411]
- 116021940: RNA-binding protein 1-like [K14411]
- 116022218: heterogeneous nuclear ribonucleoprotein 1-like [K14411]
- 116009934: heterogeneous nuclear ribonucleoprotein 1-like isoform X1 [K14411]
- 116010311: heterogeneous nuclear ribonucleoprotein 1-like [K14411]
- 116023291: heterogeneous nuclear ribonucleoprotein 1-like [K14411]
- 116026605: heterogeneous nuclear ribonucleoprotein 1-like isoform X1 [K14411]
- 115998763: RNA-binding protein Musashi homolog 2 [K14411]
- 115998827: DAZ-associated protein 1-like [K14411]
- 116028941: heterogeneous nuclear ribonucleoprotein 1-like [K14411]
- 116015708: heterogeneous nuclear ribonucleoprotein 1-like [K14411]
- 116003570: uncharacterized protein DDB_G0290685-like isoform X1 [K13126]
- 116004532: uncharacterized protein LOC116004532 [K13126]
- 116004994: polyadenylate-binding protein 7-like [K13126]
- 116022112: polyadenylate-binding protein 2-like [K13126]
- 116022247: polyadenylate-binding protein 2-like [K13126]
- 116007555: polyadenylate-binding protein 7 isoform X1 [K13126]
- 116022920: polyadenylate-binding protein 3 [K13126]
- 116010032: polyadenylate-binding protein 4-like [K13126]
- 116023637: polyadenylate-binding protein 4-like [K13126]
- 116027522: polyadenylate-binding protein 2-like [K13126]
- 116014719: 30S ribosomal protein 2, chloroplastic [K13126]
- 116015456: polyadenylate-binding protein 8-like [K13126]
- 116025297: eukaryotic peptide chain release factor subunit 1-3 [K03265]
- 116013387: eukaryotic peptide chain release factor subunit 1-3-like [K03265]
- 116010595: eukaryotic peptide chain release factor GTP-binding subunit ERF3A-like [K03267]
- 116010596: eukaryotic peptide chain release factor GTP-binding subunit ERF3A-like isoform X1 [K03267]
- 115997515: eukaryotic peptide chain release factor GTP-binding subunit ERF3A isoform X1 [K03267]
- 115996571: regulator of nonsense transcripts UPF2 isoform X1 [K14327]
- 116028337: serine/threonine-protein kinase SMG1-like [K08873; EC 2.7.11.1]
- 116031029: protein SMG7 [K14409]
- 116016657: serine/threonine-protein phosphatase PP2A catalytic subunit-like isoform X1 [K04382; EC 3.1.3.16]
- 116016759: serine/threonine-protein phosphatase PP2A catalytic subunit-like [K04382; EC 3.1.3.16]
- 116017486: serine/threonine-protein phosphatase PP2A-2 catalytic subunit [K04382; EC 3.1.3.16]
- 116004522: serine/threonine-protein phosphatase PP2A catalytic subunit-like isoform X1 [K04382; EC 3.1.3.16]
- 116004605: serine/threonine-protein phosphatase PP2A catalytic subunit-like [K04382; EC 3.1.3.16]
- 116025352: serine/threonine-protein phosphatase PP2A-2 catalytic subunit-like [K04382; EC 3.1.3.16]
- 116025624: serine/threonine-protein phosphatase PP2A catalytic subunit-like [K04382; EC 3.1.3.16]
- 116027564: serine/threonine-protein phosphatase PP2A catalytic subunit isoform X1 [K04382; EC 3.1.3.16]
- 116004634: serine/threonine-protein phosphatase 2A 65 kDa regulatory subunit A beta isoform [K03456]
- 116010308: serine/threonine-protein phosphatase 2A 65 kDa regulatory subunit A beta isoform-like [K03456]
- 116022353: serine/threonine protein phosphatase 2A 55 kDa regulatory subunit B beta isoform-like [K04354]
- 116010135: serine/threonine protein phosphatase 2A 55 kDa regulatory subunit B beta isoform isoform X1 [K04354]
- 115996700: serine/threonine protein phosphatase 2A 55 kDa regulatory subunit B beta isoform-like isoform X1 [K04354]
- 116002476: probable serine/threonine-protein phosphatase 2A regulatory subunit B'' subunit TON2 isoform X1 [K11583]
- 116013391: serine/threonine protein phosphatase 2A regulatory subunit B''beta-like [K11583]
- 116013797: serine/threonine protein phosphatase 2A regulatory subunit B''beta-like [K11583]
- 116027281: probable serine/threonine-protein phosphatase 2A regulatory subunit B'' subunit TON2 [K11583]
- 115999038: serine/threonine protein phosphatase 2A regulatory subunit B''beta-like isoform X1 [K11583]
- 116005691: serine/threonine protein phosphatase 2A 57 kDa regulatory subunit B' beta isoform-like [K11584]
- 116007197: serine/threonine protein phosphatase 2A 57 kDa regulatory subunit B' beta isoform-like [K11584]
- 116022636: serine/threonine protein phosphatase 2A 57 kDa regulatory subunit B' beta isoform-like [K11584]
- 116022737: serine/threonine protein phosphatase 2A 57 kDa regulatory subunit B' kappa isoform [K11584]
- 115995786: serine/threonine protein phosphatase 2A 57 kDa regulatory subunit B' beta isoform-like [K11584]
- 116025265: serine/threonine protein phosphatase 2A 57 kDa regulatory subunit B' theta isoform-like [K11584]
- 116012657: serine/threonine protein phosphatase 2A 57 kDa regulatory subunit B' theta isoform-like [K11584]
- 116013709: serine/threonine protein phosphatase 2A 57 kDa regulatory subunit B' kappa isoform-like [K11584]
- 115999035: serine/threonine protein phosphatase 2A 57 kDa regulatory subunit B' theta isoform-like [K11584]
- 115999702: serine/threonine protein phosphatase 2A 57 kDa regulatory subunit B' kappa isoform-like isoform X1 [K11584]
- 116028922: serine/threonine protein phosphatase 2A 57 kDa regulatory subunit B' alpha isoform-like [K11584]
- 116029238: serine/threonine protein phosphatase 2A 59 kDa regulatory subunit B' gamma isoform-like [K11584]
- 116029282: serine/threonine protein phosphatase 2A 57 kDa regulatory subunit B' beta isoform-like [K11584]
- 116011250: HBS1-like protein isoform X1 [K14416]
- 115998274: protein PELOTA 1 [K06965]

This pathway is mRNA surveillance pathway - Ipomoea triloba (trilobed morning glory).
KEGG pathway itr03015
Class: Genetic Information Processing > Translation

The mRNA surveillance pathway is a quality control mechanism that detects and degrades abnormal mRNAs. These pathways include nonsense-mediated mRNA decay (NMD), nonstop mRNA decay (NSD), and no-go decay (NGD). NMD is a mechanism that eliminates mRNAs containing premature translation-termination codons (PTCs). In vertebrates, PTCs trigger efficient NMD when located upstream of an exon junction complex (EJC). Upf3, together with Upf1 and Upf2, may signal the presence of the PTC to the 5'end of the transcript, resulting in decapping and rapid exonucleolytic digestion of the mRNA. In the NSD pathway, which targets mRNAs lacking termination codons, the ribosome is believed to translate through the 3' untranslated region and stall at the end of the poly(A) tail. NSD involves an eRF3-like protein, Ski7p, which is hypothesized to bind the empty A site of the ribosome and recruit the exosome to degrade the mRNA from the 3' end. NGD targets mRNAs with stalls in translation elongation for endonucleolytic cleavage in a process involving the Dom34 and Hbs1 proteins.
